Organism: Kribbella pratensis. Proteins placed by automatic annotation (unreviewed entries).

Sub-pathway: 1,4-dihydroxy-2-naphthoate from chorismate
Step 2 of 7: 2-succinyl-5-enolpyruvyl-6-hydroxy-3-cyclohexene-1-carboxylic-acid synthase (EC 2.2.1.9). Genes: menD (EV653_7021, A0A4R8BTF4)
  isochorismate + 2-oxoglutarate + H(+) = 5-enolpyruvoyl-6-hydroxy-2-succinyl-cyclohex-3-ene-1-carboxylate + CO2 [RHEA:25593]
Step 4 of 7: o-succinylbenzoate synthase (EC 4.2.1.113). Genes: menC (EV653_7022, A0A4R8BRU6)
  (1R,6R)-6-hydroxy-2-succinyl-cyclohexa-2,4-diene-1-carboxylate = 2-succinylbenzoate + H2O [RHEA:10196]
Step 6 of 7: 1,4-dihydroxy-2-naphthoyl-CoA synthase (EC 4.1.3.36). Genes: menB (EV653_5067, A0A4V6Q9C8)
  2-succinylbenzoyl-CoA + H(+) = 1,4-dihydroxy-2-naphthoyl-CoA + H2O [RHEA:26562]

Not placed at a step:
Other members. Genes: EV653_7989 (A0A4R8BKG9), EV653_8246 (A0A4R8BLI3)

Pathway: 1,4-dihydroxy-2-naphthoate biosynthesis (quinol/quinone metabolism) in Kribbella pratensis.
